UDP-α-D-glucuronate biosynthesis (from myo-inositol)

Organism: Ricinus communis
Source: CastorbeanCyc enzyme list, placed on PMN pathways by enzyme name (computationally predicted pathway/genome database)

Reactions in order:
1. dioxygen + myo-inositol => aldehydo-D-glucuronate + H+ + H2O (EC 1.13.99.1; MYO-INOSITOL-OXYGENASE-RXN)
   enzyme: myo-inositol oxygenase, encoded by 29912.T000073, 30146.T000033
2. D-glucopyranuronate + ATP => α-D-glucuronate 1-phosphate + ADP + H+ (EC 2.7.1.43; GLUCURONOKINASE-RXN)
   enzyme: glucuronokinase, encoded by 29917.T000089
3. H+ + α-D-glucuronate 1-phosphate + UTP <=> UDP-α-D-glucuronate + diphosphate (EC 2.7.7.44; 2.7.7.44-RXN)
   enzyme: glucuronate-1-phosphate uridylyltransferase, encoded by 29648.T000056

Genes (4): 29912.T000073, 30146.T000033, 29917.T000089, 29648.T000056

Identifier: PWY-4841
Synonyms: UDP-D-GlcA biosynthesis; UDP-D-glucuronic acid biosynthesis; inositol oxidation pathway
Pathway class: Cyclitol Degradation; UDP-sugar Biosynthesis
Linked pathways: UDP-α-D-glucuronate -> UDP-α-D-galacturonate biosynthesis I (from UDP-D-glucuronate) -> UDP-α-D-xylose biosynthesis
Evidence in the reference record: experimental
References: PMID 14976233, 15660207, 11554483, 5570433

Summary (from the reference record of this pathway):
General Background In plants, a large amount of the cell-wall biomass is derived from the precursor UDP-glucuronate (UDP-GlcA) through the complex interconversion of nucleotide sugars (for review see [PMID 15134748]). UDP-GlcA is converted to a number of other sugars including UDP-galacturonate, UDP-xylose and UDP-arabinose. UDP-GlcA is synthesized in plants via two independent routes. The more predominant route involves the direct oxidation of UDP-glucose by UDP-glucose dehydrogenase (see UDP-α-D-glucose + H2O + 2 NAD+ => UDP-α-D-glucuronate + 2 NADH + 3 H+). A second pathway (this pathway) however has been described in plants and relies on the oxygenation of myo-inositol. Free myo-inositol is synthesized from glucose-6-phosphate, phytate or acquired from exogenous sources. Key Notes on the Enzymes: Within the inositol oxygenase pathway, myo-inositol is converted into free GlcA by myo-inositol oxygenase (MIOX, EC 1.13.99.1). This enzyme is a key committing step in the pathway as it catalyzes the thermodynamically irreversible oxygenative cleavage of myo-inositol to GlcA. The second step of the pathway involves the conversion of GlcA into GlcA 1-phosphate. This reaction is catalyzed by a glucuronokinase in the presence of ATP and Mg2+. This catalytic activity has been reported in several plants (for example, Zea mays, Nicotiana tabacum, and Glycine max ). It was first characterized in more detail only in Phaseolus aureus and Lilium longifolium [PMID 192151, 13661996], but work on the latter enzyme eventually allowed for the identification of a full-length functional glucuronokinase in Arabidopsis thaliana [PMID 19951951]. The last step of the pathway is catalyzed by enzymes with UDP-glucuronate pyrophosphate activity. One enzyme partially purified from barley seedlings was shown to catalyze the conversion of GlcA 1-phosphate into UDP-GlcA [PMID 5570433]. The study of this enzyme suggested that the production of UDP-GlcA from myo-inositol might be the predominant route in young barley seedlings. A second enzyme isolated from pea sprouts was also shown to catalyze this reaction. Interestingly, this enzyme was able to convert a wide range of monosaccharides 1-phosphate to their activated UDP-sugar form. This enzyme was postulated to be involved in the formation of UDP-sugars at the end of salvage pathways in higher plants [PMID 15326166].
